adenosine nucleotides degradation I

Organism: Zea mays NC350
Source: MaizeGDB_E2P2_NC350 E2P2 pathway table (computationally predicted pathway/genome database)

Reaction steps:
1. H+ + AMP + H2O => IMP + ammonium (EC 3.5.4.17, 3.5.4.6; AMP-DEAMINASE-RXN)
   no enzyme is linked to this step in the database
2. IMP + H2O + NAD+ <=> XMP + NADH + H+ (EC 1.1.1.205; IMP-DEHYDROG-RXN)
   enzyme: IMP dehydrogenase, encoded by Zm00036ab059140, Zm00036ab061400, Zm00036ab091910, Zm00036ab196920, Zm00036ab219220
3. XMP + H2O => xanthosine + phosphate (EC 3.1.3.5; XMPXAN-RXN)
   enzyme: 5'-nucleotidase, encoded by Zm00036ab060930, Zm00036ab159180, Zm00036ab223870, Zm00036ab312150, Zm00036ab323080, Zm00036ab344110, Zm00036ab372460
4. xanthosine + H2O => D-ribofuranose + xanthine (EC 3.2.2.1; RXN0-363)
   enzyme: purine nucleosidase, encoded by Zm00036ab099110
5. IMP + H2O => inosine + phosphate (EC 3.1.3.99, 3.1.3.5; RXN-7607)
   no enzyme is linked to this step in the database
   follows step 1
6. inosine + H2O => D-ribofuranose + hypoxanthine (EC 3.2.2.2; INOSINE-NUCLEOSIDASE-RXN)
   enzyme: inosine nucleosidase, encoded by Zm00036ab130870, Zm00036ab189420, Zm00036ab344190, Zm00036ab360580, Zm00036ab420640
7. hypoxanthine + NAD+ + H2O => xanthine + NADH + H+ (EC 1.17.1.4; RXN-7682)
   no enzyme is linked to this step in the database
8. xanthine + NAD+ + H2O <=> urate + NADH + H+ (EC 1.17.1.4; RXN0-901)
   enzyme: xanthine dehydrogenase, encoded by Zm00036ab003520, Zm00036ab021330, Zm00036ab300490
   follows step 4

Genes (21): Zm00036ab059140, Zm00036ab061400, Zm00036ab091910, Zm00036ab196920, Zm00036ab219220, Zm00036ab060930, Zm00036ab159180, Zm00036ab223870, Zm00036ab312150, Zm00036ab323080, Zm00036ab344110, Zm00036ab372460, Zm00036ab099110, Zm00036ab130870, Zm00036ab189420, Zm00036ab344190, Zm00036ab360580, Zm00036ab420640, Zm00036ab003520, Zm00036ab021330, Zm00036ab300490

Identifier: PWY-6596
Synonyms: purine nucleotide catabolism
Pathway class: Adenosine Nucleotide Degradation
Evidence in the reference record: computational

Summary (from the reference record of this pathway):
General Background The distinction between nucleoside degradation and salvage is not always straight forward. A general rule is that degradation pathways start with the nucleotide forms and convert them to simpler forms, eventually leading to complete mineralization, while salvage pathways start with either the nucleoside or the free base form, and convert those to the nucleotide forms. Nucleotide recycling is achieved by a combination of both types - a nucleotide is partially degraded via a degradation pathway, but the products are shuttled into a salvage pathway rather then towrds complete mineralization. About This Pathway In most plants, purine nucleotides are completely degraded to CO2 and ammonia via the ureides S-allantoin and allantoate. This degradation proceeds via the intermediates xanthine and urate. The initial step of AMP degradation is the conversion of AMP to IMP, which is converted to xanthine in two alternative routes, via xanthosine or hypoxanthine. The product of this pathway, urate, is converted to to S-allantoin as described in urate degradation to allantoin. The plant pathway is very similar to that found in mammals. However, mammals do not have the enzyme guanosine deaminase (EC 3.5.4.15) [PMID 14725335] (see purine nucleotides degradation II (aerobic)).
